Phytic acid biosynthesis

Organism: Actinidia chinensis
Source: Plant Reactome R-ACH-9640027; GO: myo-inositol hexakisphosphate biosynthetic process (GO:0010264)

Inferred computationally, by protein orthology, from the curated rice pathway; names of forms and residue numbers follow that pathway's proteins.

Part of: Secondary metabolism
Contains the pathways:
- Phytic acid biosynthesis (lipid-independent)

Members (sub-pathways included) (12): CEY00_Acc00375, CEY00_Acc01228, CEY00_Acc02553, CEY00_Acc10561, CEY00_Acc16079, CEY00_Acc18857, CEY00_Acc20521, CEY00_Acc21147, CEY00_Acc25010, CEY00_Acc28166, CEY00_Acc29018, CEY00_Acc29447